# External stimuli response > pathogen > defense mechanisms > pathogen polygalacturonase inhibitor (PGIP)

Organism: Avicennia marina
Source: MapMan bin assignment (PLAZA 5.0)

Genes assigned to this bin (1):
- MSTRG.4103

Identifier: 26.9.3.4
Parent bin: External stimuli response > pathogen > defense mechanisms
